One subsystem of 2666100.4 (emmamglass/Bacterial_Pathogens_GENRE_Database), a genome-scale metabolic model of Neisseria brasiliensis: 5 reactions and 4 genes.
The model file names no subsystems; reactions are grouped by the subsystem or pathway that their identifiers have in BiGG, VMH, KEGG or MetaCyc, so a group may be only a fragment of its pathway.
The model names genes by KEGG entries, such as now:GBF35_11770. These are probably homologs, not this organism's own genes.

- H2O + (R)-Prunasin <-> Mandelonitrile + ALPHA-D-GLUCOSE in the cytosol. (R)-Prunasin beta-D-glucohydrolase (EC 3.2.1.118), encoded by now:GBF35_11770 or lxy:O159_27230.
- (R)-Prunasin + ALPHA-D-GLUCOSE <-> (R)-Amygdalin + H2O in the cytosol. amygdalin beta-glucosidase (EC 3.2.1.117), encoded by now:GBF35_11770 or lxy:O159_27230.
- alpha-Aminopropiononitrile + 2 H2O + H+ <-> D-Alanine + NH3 in the cytosol. alpha-Aminopropiononitrile aminohydrolase (EC 3.5.5.1), encoded by pse:NH8B_1273.
- 4-Amino-4-cyanobutanoic acid + 2 H2O <-> NH3 + D-Glutamate in the cytosol. gamma-Amino-gamma-cyanobutanoate aminohydrolase (EC 3.5.5.1), encoded by pse:NH8B_1273.
- L-3-Cyanoalanine + L-Glutamate <-> gamma-Glutamyl-beta-cyanoalanine + H2O in the cytosol. (5-Glutamyl)-peptide:amino-acid 5-glutamyltransferase (EC 2.3.2.2), encoded by nbl:GJV52_05655.

Subsystem: Cyanoamino acid metabolism